Glycerol degradation via glycerol kinase pathway in Fictibacillus enclensis

Class: Polyol metabolism. Proteins placed by automatic annotation (unreviewed entries).

Sub-pathway: sn-glycerol 3-phosphate from glycerol
Step 1 of 1: glycerol kinase (EC 2.7.1.30). Genes: glpK (AS030_16370, A0A0V8J432)
  glycerol + ATP = sn-glycerol 3-phosphate + ADP + H(+) [RHEA:21644]

Sub-pathway: glycerone phosphate from sn-glycerol 3-phosphate (anaerobic route)
Step 1 of 1: glycerol-3-phosphate dehydrogenase (EC 1.1.5.3). Genes: AS030_16375 (A0A0V8J476)
  a quinone + sn-glycerol 3-phosphate = dihydroxyacetone phosphate + a quinol [RHEA:18977]
